# Nucleotide metabolism > pyrimidines > salvage pathway > uridine/cytidine kinase (UCK)

Organism: Brassica rapa
Source: MapMan bin assignment (PLAZA 5.0)

Genes assigned to this bin (7):
BraA01t01733Z, BraA08t32085Z, BraA10t43421Z, BraA02t08523Z, BraA09t35980Z, BraA06t27068Z, BraA04t17058Z

Identifier: 6.2.2.1
Parent bin: Nucleotide metabolism > pyrimidines > salvage pathway
